Organism: Corynebacterium diphtheriae NCTC11397, genome GCF_001457455.1 (Actinomycetota); 3 of 12 orthologous groups of one pathway present.

- CpaE, Flp/Tad pilus assembly ATPase CpaE/TadZ, contains N-terminal REC/TadZ_N domain (COG4963): AT687_RS01160 (WP_014318568.1, 345 aa)
- CpaF, Flp/Tad pilus assembly ATPase CpaF/TadA (COG4962): AT687_RS01165 (WP_014318569.1, 365 aa)
- TadB, Flp/Tad pilus assembly platform protein TadB (COG4965): AT687_RS01170 (WP_014318570.1, 248 aa)
Not found in this genome: CpaA (COG4960), CpaB (COG3745), CpaC (COG4964), Flp (COG3847), RcpB (COG6008), TadC (COG2064), TadD (COG5010), TadE (COG4961), TadF (COG6007)

Pathway or system: Flp/Tad pili.
